Protein modification > protein folding > protein folding catalyst (FKBP)
Spirodela polyrhiza, MapMan bin assignment (PLAZA 5.0)

Identifier: 18.13.2
Parent bin: Protein modification > protein folding

Genes assigned to this bin (19):
Spipo23G0015100 Spipo32G0008700 Spipo5G0027500 Spipo13G0058100 Spipo4G0088800 Spipo23G0010300 Spipo9G0013300 Spipo1G0106200 Spipo2G0112800 Spipo5G0020900 Spipo4G0014500 Spipo15G0008300 Spipo1G0053800 Spipo13G0030000 Spipo1G0094900 Spipo7G0051000 Spipo7G0051100 Spipo15G0026100 Spipo9G0067500
